L-lysine biosynthesis via DAP pathway in Embleya hyalina

Class: Amino-acid biosynthesis. Proteins placed by automatic annotation (unreviewed entries).

Sub-pathway: (S)-tetrahydrodipicolinate from L-aspartate
Step 1 of 4: aspartate kinase (EC 2.7.2.4). Genes: lysC (EHYA_00119, A0A401YCZ0), EHYA_04850 (A0A401YRC7)
  L-aspartate + ATP = 4-phospho-L-aspartate + ADP [RHEA:23776]
Step 2 of 4: aspartate-semialdehyde dehydrogenase (EC 1.2.1.11). Genes: asd (EHYA_04851, A0A401YRE0)
  L-aspartate 4-semialdehyde + phosphate + NADP(+) = 4-phospho-L-aspartate + NADPH + H(+) [RHEA:24284]
Step 3 of 4: 4-hydroxy-tetrahydrodipicolinate synthase (EC 4.3.3.7). Genes: dapA_2 (EHYA_00162, A0A401YD47), dapA2 (EHYA_04039, A0A401YNY8), dapA1 (EHYA_04454, A0A401YQ99)
  L-aspartate 4-semialdehyde + pyruvate = (2S,4S)-4-hydroxy-2,3,4,5-tetrahydrodipicolinate + H2O + H(+) [RHEA:34171]
Step 4 of 4: 4-hydroxy-tetrahydrodipicolinate reductase (EC 1.17.1.8). Genes: dapB (EHYA_04044, A0A401YP65)
  (S)-2,3,4,5-tetrahydrodipicolinate + NAD(+) + H2O = (2S,4S)-4-hydroxy-2,3,4,5-tetrahydrodipicolinate + NADH + H(+) [RHEA:35323]
  (S)-2,3,4,5-tetrahydrodipicolinate + NADP(+) + H2O = (2S,4S)-4-hydroxy-2,3,4,5-tetrahydrodipicolinate + NADPH + H(+) [RHEA:35331]

Sub-pathway: LL-2,6-diaminopimelate from (S)-tetrahydrodipicolinate (succinylase route)
Step 1 of 3: 2,3,4,5-tetrahydropyridine-2,6-dicarboxylate N-succinyltransferase (EC 2.3.1.117). Genes: dapD (EHYA_08105, A0A401Z0E8)
  (S)-2,3,4,5-tetrahydrodipicolinate + succinyl-CoA + H2O = (S)-2-succinylamino-6-oxoheptanedioate + CoA [RHEA:17325]
Step 3 of 3: succinyl-diaminopimelate desuccinylase (EC 3.5.1.18). Genes: EHYA_03281 (A0A401YLW8)
  N-succinyl-(2S,6S)-2,6-diaminopimelate + H2O = (2S,6S)-2,6-diaminopimelate + succinate [RHEA:22608]

Sub-pathway: DL-2,6-diaminopimelate from LL-2,6-diaminopimelate
Step 1 of 1: diaminopimelate epimerase (EC 5.1.1.7). Genes: dapF (EHYA_07540, A0A401YZ04)
  (2S,6S)-2,6-diaminopimelate = meso-2,6-diaminopimelate [RHEA:15393]

Sub-pathway: L-lysine from DL-2,6-diaminopimelate
Step 1 of 1: diaminopimelate decarboxylase (EC 4.1.1.20). Genes: lysA_2 (EHYA_01295, A0A401YGF9), lysA_3 (EHYA_02846, A0A401YKP5), lysA_4 (EHYA_06313, A0A401YVF8), lysA_6 (EHYA_08089, A0A401Z0J8)
  meso-2,6-diaminopimelate + H(+) = L-lysine + CO2 [RHEA:15101]
